# LOC_Os03g09100 targets

Organism: Oryza sativa Japonica Group
Source: PlantRegMap

Genes with the motif in their promoter (236):
ACS1, LOC_Os01g03464, LOC_Os01g05120, LOC_Os01g05130, LOC_Os01g07080, LOC_Os01g08050, LOC_Os01g13170, LOC_Os01g14430, LOC_Os01g21740, LOC_Os01g21960, LOC_Os01g21970, LOC_Os01g25320, LOC_Os01g28810, LOC_Os01g31370, LOC_Os01g31450, LOC_Os01g31629, LOC_Os01g32964, LOC_Os01g34390, LOC_Os01g40070, LOC_Os01g40190, LOC_Os01g43360, LOC_Os01g48190, LOC_Os01g48370, LOC_Os01g50630, LOC_Os01g52110,
LOC_Os01g52120, LOC_Os01g56550, LOC_Os01g60360, LOC_Os01g62190, LOC_Os01g64410, LOC_Os01g64840, LOC_Os01g66200, LOC_Os01g67420, LOC_Os01g69150, LOC_Os01g71880, LOC_Os01g72900, LOC_Os01g72910, LOC_Os01g72990, LOC_Os01g74650, LOC_Os02g01810, LOC_Os02g03110, LOC_Os02g09120, LOC_Os02g09210, LOC_Os02g09320, LOC_Os02g11970, LOC_Os02g13700, LOC_Os02g14480, LOC_Os02g18200, LOC_Os02g19200, LOC_Os02g20070,
LOC_Os02g25080, LOC_Os02g26040, LOC_Os02g29160, LOC_Os02g31200, LOC_Os02g33900, LOC_Os02g34884, LOC_Os02g35830, LOC_Os02g36910, LOC_Os02g37560, LOC_Os02g37790, LOC_Os02g42930, LOC_Os02g45780, LOC_Os02g48500, LOC_Os02g49460, LOC_Os02g51350, LOC_Os02g51850, LOC_Os02g52240, LOC_Os02g52350, LOC_Os02g52360, LOC_Os02g53380, LOC_Os03g04070, LOC_Os03g04195, LOC_Os03g06100, LOC_Os03g06780, LOC_Os03g06790,
LOC_Os03g06800, LOC_Os03g06810, LOC_Os03g06820, LOC_Os03g06870, LOC_Os03g07700, LOC_Os03g07760, LOC_Os03g11030, LOC_Os03g12680, LOC_Os03g13890, LOC_Os03g14700, LOC_Os03g15080, LOC_Os03g16690, LOC_Os03g17060, LOC_Os03g21000, LOC_Os03g25850, LOC_Os03g27880, LOC_Os03g32200, LOC_Os03g37110, LOC_Os03g39040, LOC_Os03g40670, LOC_Os03g40690, LOC_Os03g41419, LOC_Os03g43840, LOC_Os03g44835, LOC_Os03g53020,
LOC_Os03g55020, LOC_Os03g58250, LOC_Os03g60190, LOC_Os03g61210, LOC_Os04g05130, LOC_Os04g06520, LOC_Os04g06590, LOC_Os04g07280, LOC_Os04g14700, LOC_Os04g14870, LOC_Os04g31640, LOC_Os04g33080, LOC_Os04g39750, LOC_Os04g46910, LOC_Os04g47090, LOC_Os04g52780, LOC_Os04g53220, LOC_Os04g56040, LOC_Os05g01390, LOC_Os05g02140, LOC_Os05g03830, LOC_Os05g05310, LOC_Os05g06230, LOC_Os05g14820, LOC_Os05g19480,
LOC_Os05g20320, LOC_Os05g20370, LOC_Os05g27660, LOC_Os05g31460, LOC_Os05g46620, LOC_Os05g51110, LOC_Os06g07240, LOC_Os06g08840, LOC_Os06g10610, LOC_Os06g14780, LOC_Os06g18690, LOC_Os06g22860, LOC_Os06g34790, LOC_Os06g34800, LOC_Os06g39140, LOC_Os06g41590, LOC_Os06g41600, LOC_Os06g43590, LOC_Os06g47294, LOC_Os06g47300, LOC_Os06g49920, LOC_Os06g50330, LOC_Os07g06580, LOC_Os07g07300, LOC_Os07g07990,
LOC_Os07g09000, LOC_Os07g14650, LOC_Os07g17300, LOC_Os07g23640, LOC_Os07g26120, LOC_Os07g31980, LOC_Os07g34850, LOC_Os07g49080, LOC_Os08g01880, LOC_Os08g03380, LOC_Os08g04750, LOC_Os08g05950, LOC_Os08g07960, LOC_Os08g08260, LOC_Os08g16559, LOC_Os08g20290, LOC_Os08g20400, LOC_Os08g25350, LOC_Os08g27250, LOC_Os08g27580, LOC_Os08g31130, LOC_Os08g35590, LOC_Os08g35730, LOC_Os08g38720, LOC_Os08g41440,
LOC_Os08g42790, LOC_Os08g45220, LOC_Os09g01350, LOC_Os09g09550, LOC_Os09g10780, LOC_Os09g11950, LOC_Os09g15520, LOC_Os09g21710, LOC_Os09g23650, LOC_Os09g23660, LOC_Os09g27080, LOC_Os09g29740, LOC_Os09g38830, LOC_Os09g38834, LOC_Os10g02150, LOC_Os10g03550, LOC_Os10g07050, LOC_Os10g09290, LOC_Os10g10610, LOC_Os10g12380, LOC_Os10g15240, LOC_Os10g16690, LOC_Os10g17520, LOC_Os10g24720, LOC_Os10g27350,
LOC_Os10g28990, LOC_Os10g31050, LOC_Os10g37710, LOC_Os10g37760, LOC_Os10g38820, LOC_Os10g39460, LOC_Os10g41420, LOC_Os11g06360, LOC_Os11g15570, LOC_Os11g16920, LOC_Os11g16924, LOC_Os11g17930, LOC_Os11g22710, LOC_Os11g24950, LOC_Os11g28000, LOC_Os11g28470, LOC_Os11g32050, LOC_Os11g32060, LOC_Os11g41370, LOC_Os11g42120, LOC_Os11g44700, LOC_Os11g46860, LOC_Os12g03594, LOC_Os12g06020, LOC_Os12g09360,
LOC_Os12g12250, LOC_Os12g16080, LOC_Os12g16600, LOC_Os12g16650, LOC_Os12g23010, LOC_Os12g26020, LOC_Os12g26740, LOC_Os12g27280, LOC_Os12g27520, LOC_Os12g28280, LOC_Os12g32980
